Galactose metabolism in Bifiguratus adelaidae

Class: Carbohydrate metabolism. Proteins placed by automatic annotation (unreviewed entries).

Member: galactokinase (EC 2.7.1.6). Genes: BZG36_03398 (A0A261Y0R7)
  alpha-D-galactose + ATP = alpha-D-galactose 1-phosphate + ADP + H(+) [RHEA:13553]
Member: UDP-glucose--hexose-1-phosphate uridylyltransferase (EC 2.7.7.12). Genes: BZG36_03768 (A0A261Y099), BZG36_00188 (A0A261Y872)
  alpha-D-galactose 1-phosphate + UDP-alpha-D-glucose = alpha-D-glucose 1-phosphate + UDP-alpha-D-galactose [RHEA:13989]
